# Protein translocation > peroxisome > importomer translocation system > receptor polyubiquitination system > component Pex2

Organism: Capsicum annuum
Source: MapMan bin assignment (PLAZA 5.0)

Genes assigned to this bin (2):
- CAN.G1152.12
- CAN.G438.36

Identifier: 23.4.1.4.1
Parent bin: Protein translocation > peroxisome > importomer translocation system > receptor polyubiquitination system
